IMP biosynthesis via de novo pathway in Xanthobacter versatilis

Class: Purine metabolism. Proteins placed by automatic annotation (unreviewed entries).

Sub-pathway: IMP from 5-formamido-1-(5-phospho-D-ribosyl)imidazole-4-carboxamide
Step 1 of 1: IMP cyclohydrolase (EC 3.5.4.10); phosphoribosylaminoimidazolecarboxamide formyltransferase (EC 2.1.2.3). Genes: purH (Xaut_1732, A7IG34)
  IMP + H2O = 5-formamido-1-(5-phospho-D-ribosyl)imidazole-4-carboxamide [RHEA:18445]
  (6R)-10-formyltetrahydrofolate + 5-amino-1-(5-phospho-beta-D-ribosyl)imidazole-4-carboxamide = 5-formamido-1-(5-phospho-D-ribosyl)imidazole-4-carboxamide + (6S)-5,6,7,8-tetrahydrofolate [RHEA:22192]

Sub-pathway: N(1)-(5-phospho-D-ribosyl)glycinamide from 5-phospho-alpha-D-ribose 1-diphosphate
Step 1 of 2: amidophosphoribosyltransferase (EC 2.4.2.14). Genes: purF (Xaut_2400, A7IHZ9)
  5-phospho-beta-D-ribosylamine + L-glutamate + diphosphate = 5-phospho-alpha-D-ribose 1-diphosphate + L-glutamine + H2O [RHEA:14905]
Step 2 of 2: phosphoribosylamine--glycine ligase (EC 6.3.4.13). Genes: purD (Xaut_1412, A7IF67)
  5-phospho-beta-D-ribosylamine + glycine + ATP = N(1)-(5-phospho-beta-D-ribosyl)glycinamide + ADP + phosphate + H(+) [RHEA:17453]

Sub-pathway: N(2)-formyl-N(1)-(5-phospho-D-ribosyl)glycinamide from N(1)-(5-phospho-D-ribosyl)glycinamide (10-formyl THF route)
Step 1 of 1: phosphoribosylglycinamide formyltransferase 1 (EC 2.1.2.2). Genes: purN (Xaut_2324, A7IHS4)
  N(1)-(5-phospho-beta-D-ribosyl)glycinamide + (6R)-10-formyltetrahydrofolate = N(2)-formyl-N(1)-(5-phospho-beta-D-ribosyl)glycinamide + (6S)-5,6,7,8-tetrahydrofolate + H(+) [RHEA:15053]

Sub-pathway: 5-amino-1-(5-phospho-D-ribosyl)imidazole from N(2)-formyl-N(1)-(5-phospho-D-ribosyl)glycinamide
Step 1 of 2: phosphoribosylformylglycinamidine synthase (EC 6.3.5.3). Genes: purL (Xaut_4090, A7IMR9), purS (Xaut_4092, A7IMS1)
  N(2)-formyl-N(1)-(5-phospho-beta-D-ribosyl)glycinamide + L-glutamine + ATP + H2O = 2-formamido-N(1)-(5-O-phospho-beta-D-ribosyl)acetamidine + L-glutamate + ADP + phosphate + H(+) [RHEA:17129]
Step 1 of 2: phosphoribosylformylglycinamidine synthase (EC 6.3.5.3); glutaminase (EC 3.5.1.2). Genes: purQ (Xaut_4091, A7IMS0)
  N(2)-formyl-N(1)-(5-phospho-beta-D-ribosyl)glycinamide + L-glutamine + ATP + H2O = 2-formamido-N(1)-(5-O-phospho-beta-D-ribosyl)acetamidine + L-glutamate + ADP + phosphate + H(+) [RHEA:17129]
  L-glutamine + H2O = L-glutamate + NH4(+) [RHEA:15889]
Step 2 of 2: phosphoribosylformylglycinamidine cyclo-ligase (EC 6.3.3.1). Genes: purM (Xaut_2323, A7IHS3)
  2-formamido-N(1)-(5-O-phospho-beta-D-ribosyl)acetamidine + ATP = 5-amino-1-(5-phospho-beta-D-ribosyl)imidazole + ADP + phosphate + H(+) [RHEA:23032]

Sub-pathway: 5-amino-1-(5-phospho-D-ribosyl)imidazole-4-carboxylate from 5-amino-1-(5-phospho-D-ribosyl)imidazole (N5-CAIR route)
Step 1 of 2: 5-(carboxyamino)imidazole ribonucleotide synthase (EC 6.3.4.18). Genes: purK (Xaut_1255, A7IER1)
  5-amino-1-(5-phospho-beta-D-ribosyl)imidazole + hydrogencarbonate + ATP = 5-carboxyamino-1-(5-phospho-D-ribosyl)imidazole + ADP + phosphate + 2 H(+) [RHEA:19317]
Step 2 of 2: 5-(carboxyamino)imidazole ribonucleotide mutase (EC 5.4.99.18). Genes: purE (Xaut_1256, A7IER2)
  5-carboxyamino-1-(5-phospho-D-ribosyl)imidazole + H(+) = 5-amino-1-(5-phospho-D-ribosyl)imidazole-4-carboxylate [RHEA:13193]

Sub-pathway: 5-amino-1-(5-phospho-D-ribosyl)imidazole-4-carboxamide from 5-amino-1-(5-phospho-D-ribosyl)imidazole-4-carboxylate
Step 1 of 2: phosphoribosylaminoimidazolesuccinocarboxamide synthase (EC 6.3.2.6). Genes: purC (Xaut_4093, A7IMS2)
  5-amino-1-(5-phospho-D-ribosyl)imidazole-4-carboxylate + L-aspartate + ATP = (2S)-2-[5-amino-1-(5-phospho-beta-D-ribosyl)imidazole-4-carboxamido]succinate + ADP + phosphate + 2 H(+) [RHEA:22628]
Step 2 of 2: adenylosuccinate lyase (EC 4.3.2.2). Genes: Xaut_3849 (A7IM30)
  (2S)-2-[5-amino-1-(5-phospho-beta-D-ribosyl)imidazole-4-carboxamido]succinate = 5-amino-1-(5-phospho-beta-D-ribosyl)imidazole-4-carboxamide + fumarate [RHEA:23920]
  N(6)-(1,2-dicarboxyethyl)-AMP = fumarate + AMP [RHEA:16853]

Sub-pathway: formate from 10-formyl-5,6,7,8-tetrahydrofolate
Step 1 of 1: formyltetrahydrofolate deformylase (EC 3.5.1.10). Genes: purU (Xaut_4704, A7IPH7)
  (6R)-10-formyltetrahydrofolate + H2O = (6S)-5,6,7,8-tetrahydrofolate + formate + H(+) [RHEA:19833]
